Metabolic network rhea_BORBU of Borreliella burgdorferi (strain ATCC 35210 / DSM 4680 / CIP 102532 / B31) (Borrelia burgdorferi): one group of reactions.

- UDP-N-acetylmuramate dehydrogenase: UDP-N-acetyl-alpha-D-muramate + NADP(+) <=> NADPH + H(+) + UDP-N-acetyl-3-O-(1-carboxyvinyl)-alpha-D-glucosamine [generic compartment 1]. Genes: BB_0598

Group: Oxidoreductases: acting on the CH-CH group of donors (EC 1.3)
